Organism: Pilimelia terevasa. Proteins placed by automatic annotation (unreviewed entries).

Sub-pathway: AMP from ADP
Step 1 of 1: adenylate kinase (EC 2.7.4.3). Genes: adk (GCM10010124_03010, A0A8J3FE25)
  AMP + ATP = 2 ADP [RHEA:12973]

Pathway: AMP biosynthesis via salvage pathway (purine metabolism) in Pilimelia terevasa.
